Pathway: Monobactam biosynthesis - Ruania suaedae
KEGG pathway rsua00261
Organism: Ruania suaedae (Prokaryotes > Bacteria > Actinomycetota > Ruania)
The steps and any description are KEGG's general ones. This genome's genes are matched to them by orthology.
Class: Metabolism > Biosynthesis of other secondary metabolites

## Reactions
* L-Aspartate => 4-Phospho-L-aspartate. ATP + L-Aspartate <=> ADP + 4-Phospho-L-aspartate (R00480, EC 2.7.2.4). Catalysed by aspartate kinase: LQF12_01845.
* Sulfate => Adenylyl sulfate. ATP + Sulfate <=> Diphosphate + Adenylyl sulfate (R00529, EC 2.7.7.4). Catalysed by sulfate adenylyltransferase subunit 1: LQF12_14120; sulfate adenylyltransferase subunit 2: LQF12_14115.
* Pyruvate + L-Aspartate 4-semialdehyde => (2S,4S)-4-Hydroxy-2,3,4,5-tetrahydrodipicolinate. L-Aspartate 4-semialdehyde + Pyruvate <=> (2S,4S)-4-Hydroxy-2,3,4,5-tetrahydrodipicolinate + H2O (R10147, EC 4.3.3.7). Catalysed by 4-hydroxy-tetrahydrodipicolinate synthase: LQF12_15080, LQF12_15460, LQF12_00745, dapA (LQF12_06275).
* (2S,4S)-4-Hydroxy-2,3,4,5-tetrahydrodipicolinate => 2,3,4,5-Tetrahydrodipicolinate. 2,3,4,5-Tetrahydrodipicolinate + NAD+ + H2O <=> (2S,4S)-4-Hydroxy-2,3,4,5-tetrahydrodipicolinate + NADH + H+ (R04198, EC 1.17.1.8). Catalysed by 4-hydroxy-tetrahydrodipicolinate reductase: dapB (LQF12_06265).
* (2S,4S)-4-Hydroxy-2,3,4,5-tetrahydrodipicolinate => 2,3,4,5-Tetrahydrodipicolinate. 2,3,4,5-Tetrahydrodipicolinate + NADP+ + H2O <=> (2S,4S)-4-Hydroxy-2,3,4,5-tetrahydrodipicolinate + NADPH + H+ (R04199, EC 1.17.1.8). Catalysed by 4-hydroxy-tetrahydrodipicolinate reductase: dapB.

## Other genes on the map
* LQF12_01850: aspartate-semialdehyde dehydrogenase [K00133; EC 1.2.1.11]
